A KEGG organism pathway
Organism: Glycine max (soybean) (Eukaryotes > Plants > Eudicots > Pea family)
Derived from the reference map by orthology, which does not show that the pathway is active here.

Reaction sequence 1
1) D-Mannose => D-Mannose 6-phosphate. ATP + D-Mannose <=> ADP + D-Mannose 6-phosphate (R01326, EC 2.7.1.1). Catalysed by hexokinase: 100776994, 100796995, 100808324, 100786385, 100783775, 100813589, 100783175, 100782127, 100796939, 100783774, 100790064, 100819464, 100817266.
2) D-Mannose 6-phosphate <=> D-Mannose 1-phosphate (R01818, EC 5.4.2.8). Catalysed by phosphomannomutase: 100819768, PMM (732605).
3) D-Mannose 1-phosphate => GDP-mannose. GTP + D-Mannose 1-phosphate <=> Diphosphate + GDP-mannose (R00885, EC 2.7.7.13). Catalysed by mannose-1-phosphate guanylyltransferase: 100808375, GMP2 (100779367), 100780801, 100782402, 100817201, GMP1 (100777120), 100818016.

Reaction sequence 2
1) GDP-mannose => GDP-4-dehydro-6-deoxy-D-mannose. GDP-mannose <=> GDP-4-dehydro-6-deoxy-D-mannose + H2O (R00888, EC 4.2.1.47). Catalysed by GDPmannose 4,6-dehydratase: 100777692, 100797782.
2) GDP-4-dehydro-6-deoxy-D-mannose => GDP-L-fucose. GDP-L-fucose + NADP+ <=> GDP-4-dehydro-6-deoxy-D-mannose + NADPH + H+ (R05692, EC 1.1.1.271). Catalysed by GDP-L-fucose synthase: 100776301, 100793356.

Further reactions
D-Fructose 6-phosphate <=> D-Mannose 6-phosphate. D-Mannose 6-phosphate <=> D-Fructose 6-phosphate (R00772, EC 5.3.1.8). Catalysed by mannose-6-phosphate isomerase: 100815644, 100792369, 100805195, 100792869.
D-Fructose => D-Fructose 6-phosphate. ATP + D-Fructose <=> ADP + D-Fructose 6-phosphate (R00760, EC 2.7.1.1, 2.7.1.4). Catalysed by hexokinase: 100776994, 100796995, 100808324, 100786385, 100783775, 100813589, 100783175, 100782127, 100796939, 100783774, 100790064, 100819464, 100817266; fructokinase: 100778752, 100797023, 100792618, 100775586, 100780082, 100796471, 100818404, 100812560, 100803713, 100791294, 100816740, 100814192.
D-Fructose 6-phosphate => D-Fructose 1,6-bisphosphate. ATP + D-Fructose 6-phosphate <=> ADP + D-Fructose 1,6-bisphosphate (R00756, EC 2.7.1.11). Catalysed by 6-phosphofructokinase 1: 100820495, 100794539, 100803139, 100818755, 100795344, 100798766, 100780164, 100793844, 100815278, 100776597, 100796769, 100782166, 100796614, 100807957, 100793883.
D-Fructose 1,6-bisphosphate => D-Fructose 6-phosphate. D-Fructose 1,6-bisphosphate + H2O <=> D-Fructose 6-phosphate + Orthophosphate (R00762, EC 3.1.3.11). Catalysed by fructose-1,6-bisphosphatase I: 100815943, 100793620, 100812684, 100787135, 100797157, FBP (547809), 100807451, 100799873.
D-Fructose 6-phosphate <=> D-Fructose 1,6-bisphosphate. Diphosphate + D-Fructose 6-phosphate <=> Orthophosphate + D-Fructose 1,6-bisphosphate (R00764, EC 2.7.1.90). Catalysed by diphosphate-dependent phosphofructokinase: 100800863, 100819847, 100782857, 100797925, 100804429.
D-Fructose 1,6-bisphosphate <=> D-Glyceraldehyde 3-phosphate. D-Fructose 1,6-bisphosphate <=> Glycerone phosphate + D-Glyceraldehyde 3-phosphate (R01068, EC 4.1.2.13). Catalysed by fructose-bisphosphate aldolase, class I: 100527532, 100778363, 100786504, 100818383, 100818915, 100798677, 100795446, 100775844, 100802732, FBA (547751), 100792394, 100815070, 100783089.
D-Glyceraldehyde 3-phosphate <=> Glycerone phosphate (R01015, EC 5.3.1.1). Catalysed by triosephosphate isomerase (TIM): 100796274, 100799358, 100798459, 100819824, 547761, 100812398.
beta-D-Fructose 2,6-bisphosphate => D-Fructose 6-phosphate. beta-D-Fructose 2,6-bisphosphate + H2O <=> D-Fructose 6-phosphate + Orthophosphate (R00763, EC 3.1.3.46). Catalysed by 6-phosphofructo-2-kinase / fructose-2,6-biphosphatase 3: 100800965, 100816757, 100798990, 100796785.
D-Fructose 1-phosphate <=> Glycerone phosphate + D-Glyceraldehyde (R02568, EC 4.1.2.13). Catalysed by fructose-bisphosphate aldolase, class I: 100527532, 100778363, 100786504, 100818383, 100818915, 100798677, 100795446, 100775844, 100802732, FBA, 100792394, 100815070, 100783089.
beta-D-Fructose 2,6-bisphosphate => beta-D-Fructose 6-phosphate. beta-D-Fructose 2,6-bisphosphate + H2O <=> beta-D-Fructose 6-phosphate + Orthophosphate (R02731, EC 3.1.3.46). Catalysed by 6-phosphofructo-2-kinase / fructose-2,6-biphosphatase 3: 100800965, 100816757, 100798990, 100796785.
1,4-beta-D-Mannan => D-Mannose. 1,4-beta-D-Mannan + (n-1) H2O <=> n D-Mannose (R01332, EC 3.2.1.78). Catalysed by mannan endo-1,4-beta-mannosidase: 778029, 100794126, 100784013, 100788081, 100792073, 100814337, 100801139, 100799790, 100806003, 100805357, 100787923, 100778515, 100811461, 100783510, 100817974, 100791612, 100789254, 100811794, 100800908, 100805627.
ADP-mannose => D-Mannose 1-phosphate. ADP-mannose + H2O <=> AMP + D-Mannose 1-phosphate (R02677, EC 3.6.1.21). Catalysed by ADP-sugar diphosphatase: 100809537, 100818255.
D-Sorbitol <=> D-Fructose. D-Sorbitol + NAD+ <=> D-Fructose + NADH + H+ (R00875, EC 1.1.1.14). Catalysed by L-iditol 2-dehydrogenase: 100791559, 100820630.
alpha-D-Glucose <=> D-Fructose (R00878, EC 5.3.1.5). Catalysed by xylose isomerase: 100804624.

Compounds on the reference map, across all species
D-Fructose 6-phosphate; D-Fructose; GDP-mannose; Glycerone phosphate; D-Glyceraldehyde 3-phosphate; D-Mannose; (S)-Lactate; L-Sorbose; alpha-D-Glucose; D-Mannose 6-phosphate; GDP-L-fucose; D-Fructose 1,6-bisphosphate; Mannitol; (S)-Lactaldehyde; Mannan; L-Rhamnose; D-Glyceraldehyde; D-Mannose 1-phosphate; D-Mannitol 1-phosphate; beta-D-Fructose 2,6-bisphosphate; D-Sorbitol; L-Rhamnulose; GDP-D-mannuronate; L-Fucose; D-Fructose 1-phosphate; Sorbitol 6-phosphate; L-Fuculose 1-phosphate; L-Rhamnulose 1-phosphate; GDP-4-dehydro-6-deoxy-D-mannose; Fructan; D-Allose; L-Fuconate; L-Fuculose; (Alginate)n; L-Rhamnonate; L-Rhamnofuranose; 1,4-beta-D-Mannan; Sorbose 1-phosphate; D-Allose 6-phosphate; GDP-6-deoxy-D-talose; L-Fucose 1-phosphate; L-Rhamnono-1,4-lactone; GDP-6-deoxy-D-mannose; beta-D-Fructose 2-phosphate; 2-Dehydro-3-deoxy-L-fuconate; 2-Dehydro-3-deoxy-L-rhamnonate; (beta-D-Mannuronate)n; Oligouronide with 4-deoxy-alpha-L-erythro-hex-4-enopyranuronosyl group; ADP-mannose; 2-(alpha-D-Mannosyl)-3-phosphoglycerate; 2-O-(alpha-D-Mannosyl)-D-glycerate; L-Fucono-1,5-lactone; D-Allulose 6-phosphate; 2,4-Diketo-3-deoxy-L-fuconate; beta-L-Fucopyranose

The pathway described above: Fructose and mannose metabolism - Glycine max (soybean)
KEGG pathway gmx00051
Class: Metabolism > Carbohydrate metabolism

Modules complete in this genome
Ascorbate biosynthesis, plants, fructose-6P => ascorbate (M00114)
GDP-L-Fuc biosynthesis, GDP-Man => GDP-L-Fuc (M01016)
GDP-Man biosynthesis, Man => GDP-Man (M01015)
GDP-Man biosynthesis, Fru-6P => GDP-Man (M01000)

Related pathways
Glycolysis / Gluconeogenesis; Galactose metabolism; Ascorbate and aldarate metabolism; N-Glycan biosynthesis; Amino sugar and nucleotide sugar metabolism; Pyruvate metabolism
